Organism: Methylobacterium terricola. Proteins placed by automatic annotation (unreviewed entries).

Member: glycine hydroxymethyltransferase (EC 2.1.2.1). Genes: glyA (FF100_25460, A0A5C4LA14)
  (6R)-5,10-methylene-5,6,7,8-tetrahydrofolate + glycine + H2O = (6S)-5,6,7,8-tetrahydrofolate + L-serine [RHEA:15481]
Member: glycine hydroxymethyltransferase (EC 2.1.2.1); D-alanine 2-hydroxymethyltransferase (EC 2.1.2.7). Genes: glyA (FF100_36785, A0A5C4L6U2)
  (6R)-5,10-methylene-5,6,7,8-tetrahydrofolate + glycine + H2O = (6S)-5,6,7,8-tetrahydrofolate + L-serine [RHEA:15481]
  (6R)-5,10-methylene-5,6,7,8-tetrahydrofolate + D-alanine + H2O = 2-methylserine + (6S)-5,6,7,8-tetrahydrofolate [RHEA:10064]
Member: methylenetetrahydrofolate reductase (NADH) (EC 1.5.1.54); methylenetetrahydrofolate reductase [NAD(P)H] (EC 1.5.1.20). Genes: metF (FF100_10260, A0A5C4LJQ0)
  (6S)-5-methyl-5,6,7,8-tetrahydrofolate + NAD(+) = (6R)-5,10-methylene-5,6,7,8-tetrahydrofolate + NADH + H(+) [RHEA:19821]
Member: formate--tetrahydrofolate ligase (EC 6.3.4.3). Genes: fhs (FF100_06120, A0A5C4LMI6)
  (6S)-5,6,7,8-tetrahydrofolate + formate + ATP = (6R)-10-formyltetrahydrofolate + ADP + phosphate [RHEA:20221]

Pathway: tetrahydrofolate interconversion (one-carbon metabolism) in Methylobacterium terricola.
